Organism: Anoxybacillus ayderensis. Proteins placed by automatic annotation (unreviewed entries).

Sub-pathway: cob(II)yrinate a,c-diamide from sirohydrochlorin (anaerobic route)
Step 6 of 10: cobalt-precorrin-5B (C(1))-methyltransferase (EC 2.1.1.195). Genes: cbiD (JV16_00960, A0A0D0G8R3)
  Co-precorrin-5B + S-adenosyl-L-methionine = Co-precorrin-6A + S-adenosyl-L-homocysteine [RHEA:26285]
Step 10 of 10: cobyrinate a,c-diamide synthase (glutamine-hydrolyzing) (EC 6.3.5.11). Genes: cbiA (JV16_00955, A0A0D0G8Q5)
  cob(II)yrinate + 2 L-glutamine + 2 ATP + 2 H2O = cob(II)yrinate a,c diamide + 2 L-glutamate + 2 ADP + 2 phosphate + 2 H(+) [RHEA:26289]

Sub-pathway: adenosylcobalamin from cob(II)yrinate a,c-diamide
Step 2 of 7: corrinoid adenosyltransferase (EC 2.5.1.17). Genes: JV16_01930 (A0A0D0G668)
  2 cob(II)yrinate a,c diamide + reduced [electron-transfer flavoprotein] + 2 ATP = 2 adenosylcob(III)yrinate a,c-diamide + 2 triphosphate + oxidized [electron-transfer flavoprotein] + 3 H(+) [RHEA:11528]
  2 cob(II)alamin + reduced [electron-transfer flavoprotein] + 2 ATP = 2 adenosylcob(III)alamin + 2 triphosphate + oxidized [electron-transfer flavoprotein] + 3 H(+) [RHEA:28671]
Step 5 of 7: adenosylcobinamide-phosphate guanylyltransferase (EC 2.7.7.62); adenosylcobinamide kinase (EC 2.7.1.156). Genes: JV16_01926 (A0A0D0GYD7)
  adenosylcob(III)inamide phosphate + GTP + H(+) = adenosylcob(III)inamide-GDP + diphosphate [RHEA:22712]
  adenosylcob(III)inamide + ATP = adenosylcob(III)inamide phosphate + ADP + H(+) [RHEA:15769]
  adenosylcob(III)inamide + GTP = adenosylcob(III)inamide phosphate + GDP + H(+) [RHEA:15765]
Step 7 of 7: adenosylcobinamide-GDP ribazoletransferase (EC 2.7.8.26). Genes: cobS (JV16_01927, A0A0D0HNM0)
  alpha-ribazole + adenosylcob(III)inamide-GDP = adenosylcob(III)alamin + GMP + H(+) [RHEA:16049]
  alpha-ribazole 5'-phosphate + adenosylcob(III)inamide-GDP = adenosylcob(III)alamin 5'-phosphate + GMP + H(+) [RHEA:23560]

Not placed at a step:
Member: threonine-phosphate decarboxylase (EC 4.1.1.81). Genes: JV16_01925 (A0A0D0G661)
  O-phospho-L-threonine + H(+) = (R)-1-aminopropan-2-yl phosphate + CO2 [RHEA:11492]
Other members. Genes: JV16_00961 (A0A0D0H150), cobD (JV16_01924, A0A0D0HKW5), JV16_01929 (A0A0D0HKX1), cobQ (JV16_00954, A0A0D0HNL3), JV16_00959 (A0A0D0HNL8), JV16_00964 (A0A0D0HNM3), JV16_00957 (A0A0D0HR38), JV16_00962 (A0A0D0HR43), cbiN (JV16_00967, A0A0D0HR49), JV16_00958 (A0A0D0HVH6), cbiM (JV16_00968, A0A0D0HVJ0)

Pathway: adenosylcobalamin biosynthesis (cofactor biosynthesis) in Anoxybacillus ayderensis.
